Biotin biosynthesis in Coxiella burnetii Dugway 5J108-111

Genome GCF_000017105.1 (Gammaproteobacteria); 6 of 8 orthologous groups present.

- UbiE, Ubiquinone/menaquinone biosynthesis C-methylase UbiE/MenG (COG2226): CBUD_RS03500 (WP_011996687.1, 217 aa), CBUD_RS04495 (WP_011996818.1, 328 aa), CBUD_RS05215 (WP_010957947.1, 248 aa), CBUD_RS08070 (WP_005771339.1, 281 aa), CBUD_RS08830 (WP_011997259.1, 243 aa), CBUD_RS10545 (WP_010958603.1, 250 aa)
- BioF, 7-keto-8-aminopelargonate synthetase (COG0156; EC 2.3.1.47): CBUD_RS05205 (WP_011996885.1, 384 aa), CBUD_RS08560 (WP_005769112.1, 398 aa), CBUD_RS09930 (WP_005772253.1, 396 aa)
- BioA, Adenosylmethionine-8-amino-7-oxononanoate aminotransferase (COG0161; EC 2.6.1.62): CBUD_RS05195 (WP_011996884.1, 442 aa)
- BioD, Dethiobiotin synthetase (COG0132; EC 6.3.3.3): CBUD_RS05220 (WP_010957946.1, 242 aa)
- BioB, Biotin synthase (COG0502; EC 2.8.1.6): CBUD_RS05200 (WP_005768604.1, 321 aa)
- BirA2, Biotin-protein ligase (COG0340; EC 6.3.4.15): CBUD_RS05225 (WP_005768595.1, 323 aa)
Not found in this genome: CypX (COG2124), BioW (COG1424)
